Glycine, serine and threonine metabolism - Streptomyces paludis
KEGG pathway spad00260
Organism: Streptomyces paludis (Prokaryotes > Bacteria > Actinomycetota > Streptomyces)
The steps and any description are KEGG's general ones. This genome's genes are matched to them by orthology.
Class: Metabolism > Amino acid metabolism

Serine is derived from 3-phospho-D-glycerate, an intermediate of glycolysis, and glycine is derived from serine. Threonine is an essential amino acid, which animals cannot synthesize. In bacteria and plants, threonine is derived from aspartate.

## Threonine biosynthesis, aspartate => homoserine => threonine (module M00018, complete in this genome)
1. L-Aspartate => 4-Phospho-L-aspartate. ATP + L-Aspartate <=> ADP + 4-Phospho-L-aspartate (R00480, EC 2.7.2.4). Catalysed by aspartate kinase: DVK44_14270.
2. 4-Phospho-L-aspartate => L-Aspartate 4-semialdehyde. L-Aspartate 4-semialdehyde + Orthophosphate + NADP+ <=> 4-Phospho-L-aspartate + NADPH + H+ (R02291, EC 1.2.1.11). Catalysed by aspartate-semialdehyde dehydrogenase: DVK44_09285, DVK44_14265.
3. L-Aspartate 4-semialdehyde <=> L-Homoserine. L-Homoserine + NAD+ <=> L-Aspartate 4-semialdehyde + NADH + H+ (R01773, EC 1.1.1.3). Catalysed by homoserine dehydrogenase: DVK44_33680, DVK44_24410. Alternatively: L-Homoserine + NADP+ <=> L-Aspartate 4-semialdehyde + NADPH + H+ (R01775, EC 1.1.1.3). Catalysed by homoserine dehydrogenase: DVK44_33680, DVK44_24410.
4. L-Homoserine => O-Phospho-L-homoserine. ATP + L-Homoserine <=> ADP + O-Phospho-L-homoserine (R01771, EC 2.7.1.39). Catalysed by homoserine kinase: DVK44_24420; homoserine kinase type II: DVK44_33610.
5. O-Phospho-L-homoserine => L-Threonine. O-Phospho-L-homoserine + H2O <=> L-Threonine + Orthophosphate (R01466, EC 4.2.3.1). Catalysed by threonine synthase: DVK44_24415.

## Serine biosynthesis, glycerate-3P => serine (module M00020, complete in this genome)
1. 3-Phospho-D-glycerate <=> 3-Phosphonooxypyruvate. 3-Phospho-D-glycerate + NAD+ <=> 3-Phosphonooxypyruvate + NADH + H+ (R01513, EC 1.1.1.95). Catalysed by D-3-phosphoglycerate dehydrogenase / 2-oxoglutarate reductase: DVK44_32045, DVK44_25565, DVK44_01060.
2. 3-Phosphonooxypyruvate <=> O-Phospho-L-serine. O-Phospho-L-serine + 2-Oxoglutarate <=> 3-Phosphonooxypyruvate + L-Glutamate (R04173, EC 2.6.1.52). Catalysed by phosphoserine aminotransferase: serC (DVK44_19600).
3. O-Phospho-L-serine => L-Serine. O-Phospho-L-serine + H2O <=> L-Serine + Orthophosphate (R00582, EC 3.1.3.3). Catalysed by phosphoserine phosphatase: serB (DVK44_05075), DVK44_15365.

## Glycine cleavage system (module M00621, complete in this genome)
1. Glycine + Lipoylprotein <=> [Protein]-S8-aminomethyldihydrolipoyllysine + CO2 (R03425, EC 1.4.4.2). Catalysed by glycine cleavage system P protein (glycine dehydrogenase): gcvP (DVK44_02835).
2. [Protein]-S8-aminomethyldihydrolipoyllysine + Tetrahydrofolate <=> Dihydrolipoylprotein + 5,10-Methylenetetrahydrofolate + Ammonia (R04125, EC 2.1.2.10). Catalysed by glycine cleavage system T protein (aminomethyltransferase): gcvT (DVK44_25295).
3. Dihydrolipoylprotein => Lipoylprotein. Dihydrolipoylprotein + NAD+ <=> Lipoylprotein + NADH + H+ (R03815, EC 1.8.1.4). Catalysed by dihydrolipoyl dehydrogenase: lpdA (DVK44_33135), lpdA (DVK44_06845).
4. From the substrate of step 2: Glycine + Tetrahydrofolate => Ammonia + 5,10-Methylenetetrahydrofolate. Glycine + Tetrahydrofolate + NAD+ <=> 5,10-Methylenetetrahydrofolate + Ammonia + CO2 + NADH + H+ (R01221, EC 1.4.1.27). Catalysed by glycine cleavage system P protein (glycine dehydrogenase): gcvP; dihydrolipoyl dehydrogenase: lpdA; glycine cleavage system T protein (aminomethyltransferase): gcvT; glycine cleavage system H protein: gcvH (DVK44_25290).

## Cysteine biosynthesis, homocysteine + serine => cysteine (module M00338, complete in this genome)
1. L-Serine + L-Homocysteine => L-Cystathionine. L-Serine + L-Homocysteine <=> L-Cystathionine + H2O (R01290, EC 4.2.1.22). Catalysed by cystathionine beta-synthase: DVK44_21255.
2. L-Cystathionine <=> L-Cysteine. L-Cystathionine + H2O <=> L-Cysteine + Ammonia + 2-Oxobutanoate (R01001, EC 4.4.1.1). Catalysed by cystathionine gamma-lyase: DVK44_15345.

## Betaine degradation, bacteria, betaine => pyruvate (module M00975, partly present)
1. Betaine => N,N-Dimethylglycine. Reaction R13016. No gene is listed for this step.
2. N,N-Dimethylglycine => Sarcosine. N,N-Dimethylglycine + Tetrahydrofolate + Oxygen <=> Sarcosine + 5,10-Methylenetetrahydrofolate + Hydrogen peroxide (R01564, EC 1.5.3.10). Catalysed by dimethylglycine oxidase: DVK44_29080.
3. Sarcosine => Glycine. Sarcosine + H2O + Oxygen <=> Glycine + Formaldehyde + Hydrogen peroxide (R00610, EC 1.5.3.1). Catalysed by sarcosine oxidase: DVK44_32245; sarcosine oxidase, subunit alpha: DVK44_01685; sarcosine oxidase, subunit beta: DVK44_01675; sarcosine oxidase, subunit delta: DVK44_01680; sarcosine oxidase, subunit gamma: DVK44_01690. Alternatively: Sarcosine + Tetrahydrofolate + Oxygen <=> Glycine + 5,10-Methylenetetrahydrofolate + Hydrogen peroxide (R12967, EC 1.5.3.24). Catalysed by sarcosine oxidase, subunit alpha: DVK44_01685; sarcosine oxidase, subunit beta: DVK44_01675; sarcosine oxidase, subunit delta: DVK44_01680; sarcosine oxidase, subunit gamma: DVK44_01690.
4. Glycine <=> L-Serine. 5,10-Methylenetetrahydrofolate + Glycine + H2O <=> Tetrahydrofolate + L-Serine (R00945, EC 2.1.2.1). Catalysed by glycine hydroxymethyltransferase: DVK44_10270, DVK44_24490, DVK44_25285.
5. L-Serine => Pyruvate. L-Serine <=> Pyruvate + Ammonia (R00220, EC 4.3.1.17, 4.3.1.19). Catalysed by L-serine dehydratase: DVK44_25280; threonine dehydratase: DVK44_22555, DVK44_25075.

## Further reactions
* L-Aspartate 4-semialdehyde => L-2,4-Diaminobutanoate. L-Glutamate + L-Aspartate 4-semialdehyde <=> 2-Oxoglutarate + L-2,4-Diaminobutanoate (R06977, EC 2.6.1.76). Catalysed by diaminobutyrate-2-oxoglutarate transaminase: DVK44_14925, DVK44_26665.
* Betaine aldehyde => Betaine. Betaine aldehyde + NAD+ + H2O <=> Betaine + NADH + 2 H+ (R02565, EC 1.2.1.8). Catalysed by betaine-aldehyde dehydrogenase: DVK44_21550, DVK44_22710, DVK44_26075, DVK44_26110.
* Betaine aldehyde => Betaine. Betaine aldehyde + NADP+ + H2O <=> Betaine + NADPH + 2 H+ (R02566, EC 1.2.1.8). Catalysed by betaine-aldehyde dehydrogenase: DVK44_21550, DVK44_22710, DVK44_26075, DVK44_26110.
* L-2,4-Diaminobutanoate => 1,3-Diaminopropane. L-2,4-Diaminobutanoate <=> 1,3-Diaminopropane + CO2 (R07650, EC 4.1.1.86). Catalysed by L-2,4-diaminobutyrate decarboxylase: DVK44_10035, DVK44_14930.
* L-Threonine <=> Glycine. L-Threonine <=> Glycine + Acetaldehyde (R00751, EC 4.1.2.48). Catalysed by threonine aldolase: DVK44_01370.
* Glycine => Glyoxylate. Glycine + H2O + Oxygen <=> Glyoxylate + Ammonia + Hydrogen peroxide (R00366, EC 1.4.3.3). Catalysed by D-amino-acid oxidase: DVK44_30755.
* Glycine <=> L-2-Amino-3-oxobutanoic acid. Acetyl-CoA + Glycine <=> CoA + L-2-Amino-3-oxobutanoic acid (R00371, EC 2.3.1.29). Catalysed by glycine C-acetyltransferase: DVK44_27905.
* Aminoacetone => Methylglyoxal. Aminoacetone + H2O + Oxygen <=> Methylglyoxal + Ammonia + Hydrogen peroxide (R02529, EC 1.4.3.21, 1.4.3.4). Catalysed by monoamine oxidase: DVK44_05875; primary-amine oxidase: DVK44_00550.
* Glycine <=> L-Allothreonine. L-Allothreonine <=> Glycine + Acetaldehyde (R06171, EC 4.1.2.48). Catalysed by threonine aldolase: DVK44_01370.
* L-Threonine => 2-Oxobutanoate. L-Threonine <=> 2-Oxobutanoate + Ammonia (R00996, EC 4.3.1.19). Catalysed by threonine dehydratase: DVK44_22555, DVK44_25075.
* L-Threonine => L-2-Amino-3-oxobutanoic acid. L-Threonine + NAD+ <=> L-2-Amino-3-oxobutanoic acid + NADH + H+ (R01465, EC 1.1.1.103). Catalysed by threonine 3-dehydrogenase: DVK44_27910.
* L-Serine => L-Cysteine. L-Serine + Hydrogen sulfide <=> L-Cysteine + H2O (R00891, EC 4.2.1.22). Catalysed by cystathionine beta-synthase: DVK44_21255.
* L-Serine => Phosphatidylserine. CDP-diacylglycerol + L-Serine <=> CMP + Phosphatidylserine (R01800, EC 2.7.8.8). Catalysed by CDP-diacylglycerol---serine O-phosphatidyltransferase: pssA (DVK44_29720).
* L-Serine => L-Tryptophan. L-Serine + Indoleglycerol phosphate <=> L-Tryptophan + D-Glyceraldehyde 3-phosphate + H2O (R02722, EC 4.2.1.20). Catalysed by tryptophan synthase alpha chain: DVK44_06095; tryptophan synthase beta chain: trpB (DVK44_06100).
* D-Glycerate => 2-Phospho-D-glycerate. D-Glycerate + ATP <=> 2-Phospho-D-glycerate + ADP (R08572, EC 2.7.1.165). Catalysed by glycerate 2-kinase: DVK44_29715, DVK44_24120.
* 2-Phospho-D-glycerate <=> 3-Phospho-D-glycerate (R01518, EC 5.4.2.11, 5.4.2.12). Catalysed by 2,3-bisphosphoglycerate-dependent phosphoglycerate mutase: DVK44_18765; 2,3-bisphosphoglycerate-independent phosphoglycerate mutase: DVK44_27505; 2,3-bisphosphoglycerate-dependent phosphoglycerate mutase: DVK44_36040, DVK44_01820.

## Compounds on the reference map, across all species
CO2; Ammonia; Pyruvate; Glycine; Glyoxylate; L-Aspartate; L-Serine; L-Tryptophan; L-Cysteine; Tetrahydrofolate; 2-Oxobutanoate; Choline; 5,10-Methylenetetrahydrofolate; Hydroxypyruvate; L-Threonine; 3-Phospho-D-glycerate; Sarcosine; D-Glycerate; L-Homoserine; Creatine; 5-Aminolevulinate; L-Aspartate 4-semialdehyde; Methylglyoxal; Betaine aldehyde; Guanidinoacetate; 2-Phospho-D-glycerate; Betaine; D-Serine; 1,3-Diaminopropane; O-Phospho-L-serine; N,N-Dimethylglycine; O-Phospho-L-homoserine; [Protein]-S8-aminomethyldihydrolipoyllysine; Aminoacetone; Lipoylprotein; L-Cystathionine; Phosphatidylserine; Dihydrolipoylprotein; 4-Phospho-L-aspartate; (R)-1-Aminopropan-2-ol; 3-Phosphonooxypyruvate; L-2,4-Diaminobutanoate; L-2-Amino-3-oxobutanoic acid; L-Allothreonine; Ectoine; N(gamma)-Acetyldiaminobutyrate; 5-Hydroxyectoine; N(alpha)-Acetyl-L-2,4-diaminobutyrate

## Modules complete in this genome
* Serine biosynthesis, glycerate-3P => serine (M00020)
* Cysteine biosynthesis, homocysteine + serine => cysteine (M00338)
* Threonine biosynthesis, aspartate => homoserine => threonine (M00018)
* Glycine cleavage system (M00621)

## Related pathways
* Glycolysis / Gluconeogenesis; Citrate cycle (TCA cycle); Purine metabolism; Alanine, aspartate and glutamate metabolism; Cysteine and methionine metabolism; Valine, leucine and isoleucine biosynthesis; Lysine biosynthesis; Arginine and proline metabolism; Cyanoamino acid metabolism; D-Amino acid metabolism; Glycerophospholipid metabolism; Sphingolipid metabolism; Pyruvate metabolism; Glyoxylate and dicarboxylate metabolism; Propanoate metabolism; Methane metabolism; Porphyrin metabolism; Sulfur metabolism
